Cysteine and methionine metabolism in unclassified Ruminococcaceae (metagenomic species pangenome msp_0571)
Subsystem of Gut microbiome atlas model msp_0571, a genome-scale metabolic model of unclassified Ruminococcaceae (metagenomic species pangenome msp_0571). It holds 26 reactions.
The model file names no subsystems; reactions are grouped by the subsystem or pathway that their identifiers have in BiGG, VMH, KEGG or MetaCyc, so a group may be only a fragment of its pathway.

- Acetyl-CoA + L-Serine => CoA + O-Acetyl-L-serine in the cytosol. serine O-acetyltransferase (EC 2.3.1.30), no gene assigned.
- H2S + O-Acetyl-L-serine => Acetate + H+ + L-Cysteine in the cytosol. O3-Acetyl-L-serine acetate-lyase (adding hydrogen sulfide) (EC 2.5.1.47, 2.5.1.65, 4.2.99.8), no gene assigned.
- L-Cysteine + O-Acetyl-L-homoserine <=> Acetate + Cystathionine in the cytosol. O-Acetyl-L-homoserine succinate-lyase (adding cysteine) (EC 2.5.1.49, 4.2.99.9), no gene assigned.
- H2O + L-Cysteine => NH3 + Pyruvate + H2S in the cytosol. L-Cysteine L-homocysteine-lyase (deaminating) (EC 4.1.99.1, 4.4.1.1, 4.4.1.8), no gene assigned.
- H2O + L-Cystine <=> NH3 + Pyruvate + Thiocysteine in the cytosol. L-Cystine Lysteine-lyase (deaminating) (EC 4.4.1.1, 4.4.1.8), no gene assigned.
- H2S + O-Acetyl-L-homoserine => Acetate + H+ + Homocysteine in the cytosol. O-Acetyl-L-homoserine acetate-lyase (adding methanethiol) (EC 2.5.1.49, 4.2.99.8, 4.2.99.10), no gene assigned.
- Adenosine + Homocysteine => H2O + S-Adenosyl-homocysteine in the cytosol. S-Adenosyl-L-homocysteine hydrolase (EC 3.3.1.1), no gene assigned.
- H2O + S-Adenosyl-homocysteine <=> Adenine + S-Ribosylhomocysteine in the cytosol. S-Adenosyl-L-homocysteine homocysteinylribohydrolase (EC 3.2.2.9), no gene assigned.
- H2O + 5-Methylthioadenosine <=> Adenine + 5-Methylthio-D-ribose in the cytosol. Methylthioadenosine methylthioribohydrolase (EC 3.2.2.16, 3.2.2.9), no gene assigned.
- S-Adenosyl-L-methionine + Homocysteine => S-Adenosyl-homocysteine + L-Methionine + H+ in the cytosol. S-Adenosyl-L-methionine:L-homocysteine S-methyltransferase (EC 2.1.1.10), no gene assigned.
- H2O + ATP + L-Methionine <=> Phosphate + PPi + S-Adenosyl-L-methionine in the cytosol. ATP:L-methione S-adenosyltransferase (EC 2.5.1.6), no gene assigned.
- S-Adenosyl-L-methionine + DNA cytosine => S-Adenosyl-homocysteine + H+ + DNA 5-methylcytosine in the cytosol. S-Adenosyl-L-methionine:DNA (cytosine-5-)-methyltransferase (EC 2.1.1.37), no gene assigned.
- H2O + L-Methionine <=> NH3 + 2-Oxobutyrate + MTTL in the cytosol. L-Methionine methanethiol-lyase (deaminating) (EC 4.4.1.11), no gene assigned.
- 5-Methyltetrahydrofolate + Homocysteine => L-Methionine + Tetrahydrofolate in the cytosol. 5-Methyltetrahydrofolate:L-homocysteine S-methyltransferase (EC 2.1.1.13, 2.1.1.14), no gene assigned.
- 5-Methyltetrahydropteroyltri-L-glutamate + Homocysteine => L-Methionine + Tetrahydropteroyltri-L-glutamate in the cytosol. 5-Methyltetrahydropteroyltri-L-glutamate:L-homocysteine (EC 2.1.1.14), no gene assigned.
- H2S + O-Succinyl-L-homoserine => Succinate + H+ + Homocysteine in the cytosol. O-Succinyl-L-homoserine succinate-lyase (adding cysteine) (EC 2.5.1.48, 4.2.99.9, 2.5.1.-), no gene assigned.
- L-Serine <=> H2O + Dehydroalanine in the cytosol. L-Serine hydro-lyase (deaminating) (EC 4.3.1.17), no gene assigned.
- Acetyl-CoA + L-Homoserine => CoA + O-Acetyl-L-homoserine in the cytosol. Acetyl-CoA:L-homoserine O-acetyltransferase (EC 2.3.1.31), no gene assigned.
- H2S2O3 + O-Acetyl-L-homoserine + trdrd => Acetate + Sulfite + Homocysteine + trdox in the cytosol. O-Acetyl-L-homoserine acetate-lyase (adding methanethiol) (EC 2.5.1.49), no gene assigned.
- Succinyl-CoA + L-Homoserine => CoA + O-Succinyl-L-homoserine in the cytosol. Succinyl-CoA:L-homoserine O-succinyltransferase (EC 2.3.1.46), no gene assigned.
- H2O + O-Succinyl-L-homoserine => NH3 + Succinate + H+ + 2-Oxobutyrate in the cytosol. O-Succinyl-L-homoserine succinate-lyase (adding cysteine) (EC 2.5.1.48, 4.2.99.9), no gene assigned.
- Putrescine + S-Adenosylmethioninamine => H+ + 5-Methylthioadenosine + Spermidine in the cytosol. S-Adenosylmethioninamine:putrescine 3-aminopropyltransferase (EC 2.5.1.16), no gene assigned.
- Spermidine + S-Adenosylmethioninamine => H+ + 5-Methylthioadenosine + Spermine in the cytosol. S-Adenosylmethioninamine:putrescine 3-aminopropyltransferase (EC 2.5.1.16, 2.5.1.22), no gene assigned.
- NADH + H+ + Mercaptopyruvate => NAD + 3-Mercaptolactate in the cytosol. 3-Mercaptolactate:NAD+ oxidoreductase (EC 1.1.1.27), no gene assigned.
- O2 + 1,2-dihydroxy-3-keto-5-methylthiopentene => Formate + CO + 3-Methylthiopropionate in the cytosol. 1,2-dihydroxy-5-(methylthio)pent-1-en-3-one:oxygen oxidoreductase (EC 1.13.11.53), no gene assigned.
- O2 + 1,2-dihydroxy-3-keto-5-methylthiopentene => Formate + H+ + 4-methylthio 2-oxobutyrate in the cytosol. 1,2-dihydroxy-5-(methylthio)pent-1-en-3-one:oxygen oxidoreductase (EC 1.13.11.54), no gene assigned.